A KEGG organism pathway
Organism: Desulfosarcina ovata subsp. sediminis (Prokaryotes > Bacteria > Thermodesulfobacteriota > Desulfosarcina)
Genes are placed on KEGG's reference pathway by orthology. The organism may not use every step.

Reaction sequence 1 (genes listed for only part of it):
(1) Propanoyl-CoA => (S)-Methylmalonyl-CoA. Reaction R01859. No gene is listed for this step.
(2) (S)-Methylmalonyl-CoA <=> (R)-Methylmalonyl-CoA. (R)-Methylmalonyl-CoA <=> (S)-Methylmalonyl-CoA (R02765, EC 5.1.99.1). Catalysed by methylmalonyl-CoA/ethylmalonyl-CoA epimerase: DSCO28_10390, DSCO28_18580, DSCO28_39210, DSCO28_49000, DSCO28_56480.
(3) (R)-Methylmalonyl-CoA <=> Succinyl-CoA (R00833, EC 5.4.99.2). Catalysed by methylmalonyl-CoA mutase: DSCO28_41540; methylmalonyl-CoA mutase, N-terminal domain: DSCO28_56410; methylmalonyl-CoA mutase, C-terminal domain: DSCO28_56400.

Further reactions:
3-Oxopropanoate => Acetyl-CoA. 3-Oxopropanoate + CoA + NAD+ <=> Acetyl-CoA + CO2 + NADH + H+ (R00705, EC 1.2.1.18, 1.2.1.27). Catalysed by malonate-semialdehyde dehydrogenase (acetylating) / methylmalonate-semialdehyde dehydrogenase: DSCO28_43770.
3-Oxopropanoate => Acetyl-CoA. 3-Oxopropanoate + CoA + NADP+ <=> Acetyl-CoA + CO2 + NADPH + H+ (R00706, EC 1.2.1.18). Catalysed by malonate-semialdehyde dehydrogenase (acetylating) / methylmalonate-semialdehyde dehydrogenase: DSCO28_43770.
Oxaloacetate + Propanoyl-CoA <=> 2-Methylcitrate. 2-Methylcitrate + CoA <=> Propanoyl-CoA + Oxaloacetate + H2O (R00931, EC 2.3.3.5). Catalysed by 2-methylcitrate synthase: DSCO28_35940.
(Z)-But-2-ene-1,2,3-tricarboxylate <=> (2S,3R)-3-Hydroxybutane-1,2,3-tricarboxylate. (2S,3R)-3-Hydroxybutane-1,2,3-tricarboxylate <=> (Z)-But-2-ene-1,2,3-tricarboxylate + H2O (R04425, EC 4.2.1.99). Catalysed by aconitate hydratase A / 2-methylisocitrate dehydratase: acoA_2 (DSCO28_09410).
Propanoyl-CoA <=> Propionyladenylate. Propionyladenylate + CoA <=> AMP + Propanoyl-CoA (R00926, EC 6.2.1.1, 6.2.1.17). Catalysed by acetyl-CoA synthetase: acs (DSCO28_06590), DSCO28_15370, acsA_1 (DSCO28_26680), acsA_2 (DSCO28_26710), DSCO28_46640; propionyl-CoA synthetase: DSCO28_43020, DSCO28_44450.
Propionyladenylate <=> Propanoate. ATP + Propanoate <=> Diphosphate + Propionyladenylate (R01354, EC 6.2.1.1, 6.2.1.17). Catalysed by acetyl-CoA synthetase: acs, DSCO28_15370, acsA_1, acsA_2, DSCO28_46640; propionyl-CoA synthetase: DSCO28_43020, DSCO28_44450.
Propanoate <=> Propanoyl-CoA. ATP + Propanoate + CoA <=> ADP + Orthophosphate + Propanoyl-CoA (R00920, EC 6.2.1.13). Catalysed by acetate---CoA ligase (ADP-forming) subunit beta: DSCO28_17700; acetate---CoA ligase (ADP-forming): DSCO28_33670, DSCO28_43310, DSCO28_52370.
Enzyme N6-(dihydrolipoyl)lysine => Enzyme N6-(lipoyl)lysine. Enzyme N6-(dihydrolipoyl)lysine + NAD+ <=> Enzyme N6-(lipoyl)lysine + NADH + H+ (R07618, EC 1.8.1.4). Catalysed by dihydrolipoyl dehydrogenase: lpdA_1 (DSCO28_16760), lpdA-1 (DSCO28_50160), lpdA_2 (DSCO28_52050), DSCO28_63940.
Propanoate <=> Propanoyl-CoA. Acetyl-CoA + Propanoate <=> Acetate + Propanoyl-CoA (R00928, EC 2.8.3.1). Catalysed by propionate CoA-transferase: DSCO28_32290, DSCO28_65180.
Propenoyl-CoA => Propanoyl-CoA. Propanoyl-CoA + NADP+ <=> Propenoyl-CoA + NADPH + H+ (R00919, EC 1.3.1.-). Catalysed by acrylyl-CoA reductase (NADPH): DSCO28_46880.
beta-Alanine <=> 3-Oxopropanoate. beta-Alanine + 2-Oxoglutarate <=> 3-Oxopropanoate + L-Glutamate (R00908, EC 2.6.1.19). Catalysed by 4-aminobutyrate aminotransferase / (S)-3-amino-2-methylpropionate transaminase / 5-aminovalerate transaminase: gabT (DSCO28_57980).
(S)-Methylmalonate semialdehyde => Propanoyl-CoA. (S)-Methylmalonate semialdehyde + CoA + NAD+ <=> Propanoyl-CoA + CO2 + NADH + H+ (R00935, EC 1.2.1.27). Catalysed by malonate-semialdehyde dehydrogenase (acetylating) / methylmalonate-semialdehyde dehydrogenase: DSCO28_43770.
Succinate <=> Succinyl-CoA. ATP + Succinate + CoA <=> ADP + Orthophosphate + Succinyl-CoA (R00405, EC 6.2.1.5). Catalysed by succinyl-CoA synthetase alpha subunit: sucD (DSCO28_41600); succinyl-CoA synthetase beta subunit: sucC (DSCO28_41590).
(S)-Lactate <=> Lactoyl-CoA. Lactoyl-CoA + Propanoate <=> (S)-Lactate + Propanoyl-CoA (R01449, EC 2.8.3.1). Catalysed by propionate CoA-transferase: DSCO28_32290, DSCO28_65180.

The pathway described above: Propanoate metabolism - Desulfosarcina ovata subsp. sediminis
KEGG pathway dov00640
Class: Metabolism > Carbohydrate metabolism
